Secologanin and strictosidine biosynthesis

Organism: Nicotiana attenuata
Source: Plant Reactome R-NAT-1119438; GO: terpenoid biosynthetic process (GO:0016114)

Inferred computationally, by protein orthology, from the curated rice pathway; names of forms and residue numbers follow that pathway's proteins.

Parent pathway: Secondary metabolism

Steps in order:

Reaction 1: Aromatic-L-amino-acid decarboxylase
Equation: L-Trp => CO2 + tryptamine
Location: cytosol
Enzyme or catalyst: Tryptophan decarboxylase, aromatic-L-amino-acid decarboxylase activity (EC 4.1.1.28)
Where:
  L-Trp = L-tryptophan zwitterion
  Tryptophan decarboxylase = any of LOC109241436, ELI5_1, ELI5_0
Leads to: step 2
Leads on, in another pathway, to: tryptamine+H2O+O2->ammonia+indole acetaldehyde+H2O2 (in IAA biosynthesis I); tryptamine+O2+NADPH->N-hydroxyl-tryptamine+H2O+NADP+ (in IAA biosynthesis I)

Reaction 2: Strictosidine synthase
Equation: tryptamine + secologanin => strictosidine + H2O
Location: cytosol
Enzyme or catalyst: strictosidine synthase, strictosidine synthase activity (EC 3.5.99.13)
Where:
  strictosidine = 3alpha(S)-strictosidine
  strictosidine synthase = any of SSL6, Homologues of strictosidine synthase (LOC_OS03G53950.1), SSL13, SSL5, SSL2
  Homologues of strictosidine synthase (LOC_OS03G53950.1) = any of SSL3_0, SSL3_1

Genes (9): ELI5_0, ELI5_1, LOC109241436, SSL13, SSL2, SSL3_0, SSL3_1, SSL5, SSL6